Pathway: arachidonic acid metabolic pathway
Species: Chlorocebus sabaeus
Database: Rat Genome Database Pathway Ontology annotations
Description: Those metabolic reactions involved in the synthesis, utilization and/or conversion of arachidonic acid - a polyunsaturated, omega-6 fatty acid. It is a precursor in the production of eicosanoids and can also be converted to other metabolites, collectively known as the arachidonic acid cascade.
Identifier: PW:0000460
Parent terms: is a fatty acid metabolic pathway
Child terms with annotated genes: cyclooxygenase mediated pathway of arachidonic acid metabolism (16); lipoxygenase mediated pathway of arachidonic acid metabolism (8)
Evidence codes: ISO sequence orthology

Genes annotated directly: ISO from SMPDB (27):
- PTGIS (prostaglandin I2 synthase)
- PTGES (prostaglandin E synthase)
- CYP4F8 (cytochrome P450 family 4 subfamily F member 8)
- CYP2J2 (cytochrome P450 family 2 subfamily J member 2)
- CYP2C8 (cytochrome P450 family 2 subfamily C member 8)
- CYP2E1 (cytochrome P450 family 2 subfamily E member 1)
- LTC4S (leukotriene C4 synthase)
- ALOX15 (arachidonate 15-lipoxygenase)
- PLA2G4B (phospholipase A2 group IVB)
- CYP4F3 (cytochrome P450 family 4 subfamily F member 3)
- ALOX15B (arachidonate 15-lipoxygenase type B)
- AKR1C3 (aldo-keto reductase family 1 member C3)
- TBXAS1 (thromboxane A synthase 1)
- EPHX2 (epoxide hydrolase 2)
- LTA4H (leukotriene A4 hydrolase)
- PRXL2B (peroxiredoxin like 2B)
- LOC103218526 (carbonyl reductase [NADPH] 1)
- GPX1 (glutathione peroxidase 1)
- PTGDS (prostaglandin D2 synthase)
- CYP2U1 (cytochrome P450 family 2 subfamily U member 1)
- GGT1 (gamma-glutamyltransferase 1)
- ALOX5 (arachidonate 5-lipoxygenase)
- ALOX12B (arachidonate 12-lipoxygenase, 12R type)
- PTGS1 (prostaglandin-endoperoxide synthase 1)
- CYP2B6 (cytochrome P450 family 2 subfamily B member 6)
- ALOX12 (arachidonate 12-lipoxygenase, 12S type)
- PTGS2 (prostaglandin-endoperoxide synthase 2)

Further genes annotated to more specific terms (10):
PLA2G4A PTGES3 HPGDS ANXA1 VIM AKR1A1 PTGES2 LOC103226928 ALOX5AP MKNK1
